MapMan bin: Protein modification > phosphorylation > TKL protein kinase superfamily > RLCK-VII receptor-like protein kinase families > receptor-like protein kinase (RLCK-VIIa)
Species: Manihot esculenta
Database: MapMan bin assignment (MapMan store resource 540)
Identifier: 18.4.1.37.1
Parent bin: Protein modification > phosphorylation > TKL protein kinase superfamily > RLCK-VII receptor-like protein kinase families

Genes assigned to this bin (61):
LOC110609742 LOC110618197 LOC110615922 LOC110619426 LOC110605485 manes.s023500 manes.05g098400 LOC110600650 manes.s035500 LOC110628892 LOC110603152 LOC110614674 LOC110623557 LOC110628302 LOC110624410 LOC110625889 LOC110603528 LOC110630113 LOC110603117 LOC110613953 LOC110613254 LOC110606760 LOC110605648 LOC110615630 LOC110626972
LOC110620528 LOC110608580 LOC110609363 LOC110608687 LOC110624479 LOC110625870 LOC110624816 LOC110615025 LOC110602196 LOC110603747 LOC110622858 LOC110609078 LOC110600256 LOC110611542 LOC110624413 LOC122723303 LOC110619402 LOC110601740 LOC110619708 LOC110610252 LOC110620778 LOC110624015 manes.s079000 LOC110626063 LOC110619428
LOC110605354 LOC110626995 LOC110611337 LOC110629810 LOC110612719 LOC110609134 LOC110612990 LOC110622774 LOC110619647 manes.08g105500 LOC110602722
